Organism: Tarenaya hassleriana
Source: MapMan bin assignment (PLAZA 5.0)

Genes assigned to this bin (1):
- THA.LOC104806485

MapMan bin: Protein translocation > nucleus > nucleocytoplasmic transport > nuclear pore complex (NPC) > outer ring > scaffold nucleoporin (NUP160)
Identifier: 23.5.1.1.1.1
Parent bin: Protein translocation > nucleus > nucleocytoplasmic transport > nuclear pore complex (NPC) > outer ring
